D-alanine biosynthesis in Frigidibacter mobilis

Class: Amino-acid biosynthesis. Proteins placed by automatic annotation (unreviewed entries).

Sub-pathway: D-alanine from L-alanine
Step 1 of 1: alanine racemase (EC 5.1.1.1). Genes: AKL17_2189 (A0A159Z329)
  L-alanine = D-alanine [RHEA:20249]
